Organism: Rhinocladiella mackenziei CBS 650.93. Proteins placed by automatic annotation (unreviewed entries).

Sub-pathway: glycerone phosphate from glycerol (oxidative route)
Step 2 of 2: glycerone kinase (EC 2.7.1.29); triokinase (EC 2.7.1.28). Genes: Z518_05329 (A0A0D2IMV9)
  dihydroxyacetone + ATP = dihydroxyacetone phosphate + ADP + H(+) [RHEA:15773]
  D-glyceraldehyde + ATP = D-glyceraldehyde 3-phosphate + ADP + H(+) [RHEA:13941]

Pathway: glycerol fermentation (polyol metabolism) in Rhinocladiella mackenziei CBS 650.93.
